Organism: Daphnia longispina. Proteins placed by automatic annotation (unreviewed entries).

Sub-pathway: L-methionine from S-methyl-5-thio-alpha-D-ribose 1-phosphate
Step 1 of 6: S-methyl-5-thioribose-1-phosphate isomerase (EC 5.3.1.23). Genes: EOG090X08IP (A0A4Y7M7I2)
  5-(methylsulfanyl)-alpha-D-ribose 1-phosphate = 5-(methylsulfanyl)-D-ribulose 1-phosphate [RHEA:19989]
Step 2 of 6: methylthioribulose 1-phosphate dehydratase (EC 4.2.1.109). Genes: EOG090X0D1G (A0A4Y7M556)
  5-(methylsulfanyl)-D-ribulose 1-phosphate = 5-methylsulfanyl-2,3-dioxopentyl phosphate + H2O [RHEA:15549]

Pathway: L-methionine biosynthesis via salvage pathway (amino-acid biosynthesis) in Daphnia longispina.
